Fatty acid beta-oxidation in Nocardia terrae

Class: Lipid metabolism. Proteins placed by automatic annotation (unreviewed entries).

Member: 3-hydroxyacyl-CoA dehydrogenase (EC 1.1.1.35). Genes: GPX89_20480 (A0A7K1UZ80), GPX89_28545 (A0A7K1V3T0)
  a (3S)-3-hydroxyacyl-CoA + NAD(+) = a 3-oxoacyl-CoA + NADH + H(+) [RHEA:22432]
Other members. Genes: GPX89_19665 (A0A7K1UYK3)
